Chorismate biosynthesis in Neobacillus piezotolerans

Class: Metabolic intermediate biosynthesis. Proteins placed by automatic annotation (unreviewed entries).

Sub-pathway: chorismate from D-erythrose 4-phosphate and phosphoenolpyruvate
Step 2 of 7: 3-dehydroquinate synthase (EC 4.2.3.4). Genes: aroB (DRW41_12480, A0A3D8GQ98)
  7-phospho-2-dehydro-3-deoxy-D-arabino-heptonate = 3-dehydroquinate + phosphate [RHEA:21968]
Step 3 of 7: 3-dehydroquinate dehydratase (EC 4.2.1.10). Genes: aroQ (DRW41_19545, A0A3D8GLD8)
  3-dehydroquinate = 3-dehydroshikimate + H2O [RHEA:21096]
Step 4 of 7: shikimate dehydrogenase (NADP(+)) (EC 1.1.1.25). Genes: aroE (DRW41_18550, A0A3D8GN09)
  shikimate + NADP(+) = 3-dehydroshikimate + NADPH + H(+) [RHEA:17737]
Step 5 of 7: shikimate kinase (EC 2.7.1.71). Genes: aroK (DRW41_19465, A0A3D8GLH4)
  shikimate + ATP = 3-phosphoshikimate + ADP + H(+) [RHEA:13121]
Step 6 of 7: 3-phosphoshikimate 1-carboxyvinyltransferase (EC 2.5.1.19). Genes: aroA (DRW41_12495, A0A3D8GQM2)
  3-phosphoshikimate + phosphoenolpyruvate = 5-O-(1-carboxyvinyl)-3-phosphoshikimate + phosphate [RHEA:21256]
Step 7 of 7: chorismate synthase (EC 4.2.3.5). Genes: aroC (DRW41_12475, A0A3D8GPJ6)
  5-O-(1-carboxyvinyl)-3-phosphoshikimate = chorismate + phosphate [RHEA:21020]
